Coenzyme metabolism > tetrahydrofolate metabolism > pterin biosynthesis > Nudix-type hydrolase
Physcomitrium patens, MapMan bin assignment (MapMan store resource 542)

Identifier: 7.5.2.2
Parent bin: Coenzyme metabolism > tetrahydrofolate metabolism > pterin biosynthesis

Genes assigned to this bin (1):
- pp3c20_17780v3.1
